FMN biosynthesis in Megamonas hypermegale

Class: Cofactor biosynthesis. Proteins placed by automatic annotation (unreviewed entries).

Sub-pathway: FMN from riboflavin (ATP route)
Step 1 of 1: riboflavin kinase (EC 2.7.1.26); FAD synthase (EC 2.7.7.2). Genes: ribF (SAMEA4364220_01546, A0A239TWJ6)
  riboflavin + ATP = FMN + ADP + H(+) [RHEA:14357]
  FMN + ATP + H(+) = FAD + diphosphate [RHEA:17237]
